Ubiquinone biosynthesis in Paeniclostridium sordellii AM370

Genome GCF_002865995.1 (Clostridia); 2 of 9 orthologous groups present.

- AarF, Probable protein kinase of UbiI (COG0661): RSJ16_RS15415 (WP_101509259.1, 554 aa)
- UbiG, 2-polyprenyl-6-hydroxyphenol methylase (COG2227; EC 2.1.1.222): RSJ16_RS04935 (WP_101508322.1, 263 aa)
Not found in this genome: UbiC (COG3161), UbiA (COG0382), UbiD (COG0043), UbiX (COG0163), UbiH (COG0654), COQ7 (COG2941), COQ4 (COG5031)
